# Chromatin organisation > DNA methylation

Organism: Chlamydomonas reinhardtii
Source: MapMan bin assignment (PLAZA 5.0)

Chromatin organisation > DNA methylation > RNA-independent DNA methylation (3):
CHLRE_01g038151v5, CHLRE_03g163850v5, CHLRE_10g461750v5

Chromatin organisation > DNA methylation > ROS1-mediated DNA demethylation (1):
- CHLRE_02g074300v5 (uncharacterized protein)

Identifier: 12.5
Parent bin: Chromatin organisation
Child terms with annotated genes: Chromatin organisation > DNA methylation > RNA-independent DNA methylation (3); Chromatin organisation > DNA methylation > ROS1-mediated DNA demethylation (1)
